FMN biosynthesis in Thermoanaerobacter thermohydrosulfuricus WC1

Class: Cofactor biosynthesis. Proteins placed by automatic annotation (unreviewed entries).

Sub-pathway: FMN from riboflavin (ATP route)
Step 1 of 1: riboflavin kinase (EC 2.7.1.26); FAD synthase (EC 2.7.7.2). Genes: TthWC1_0133 (M8DJV1)
  riboflavin + ATP = FMN + ADP + H(+) [RHEA:14357]
  FMN + ATP + H(+) = FAD + diphosphate [RHEA:17237]
